Organism: Actinoplanes teichomyceticus. Proteins placed by automatic annotation (unreviewed entries).

Sub-pathway: heme O from protoheme
Step 1 of 1: heme o synthase (EC 2.5.1.141). Genes: ctaB (FHX34_102537, A0A561WJF7)
  heme b + (2E,6E)-farnesyl diphosphate + H2O = Fe(II)-heme o + diphosphate [RHEA:28070]

Pathway: heme O biosynthesis (porphyrin-containing compound metabolism) in Actinoplanes teichomyceticus.
